[NiFe] hydrogenase maturation in Oxynema aestuarii AP17

Class: Protein modification. Proteins placed by automatic annotation (unreviewed entries).

Member. Genes: hypF (HCG48_17090, A0A6H1TZN5)
  C-terminal L-cysteinyl-[HypE protein] + carbamoyl phosphate + ATP + H2O = C-terminal S-carboxamide-L-cysteinyl-[HypE protein] + AMP + phosphate + diphosphate + H(+) [RHEA:55636]
